# Lipid metabolism > sphingolipid metabolism > sphingolipid desaturation > setaphyta-specific sphingolipid desaturase (SFD)

Organism: Marchantia polymorpha
Source: MapMan bin assignment (MapMan store resource 538)

Genes assigned to this bin (1):
- mapoly0006s0074

Identifier: 5.4.2.2
Parent bin: Lipid metabolism > sphingolipid metabolism > sphingolipid desaturation
